Transport, Outer Membrane in Chromobacterium violaceum ATCC 12472
Subsystem of EMBL GEMs Chromobacterium violaceum ATCC 12472, a genome-scale metabolic model of Chromobacterium violaceum ATCC 12472. It holds 27 reactions and 15 genes.
The model file names no subsystems; reactions are grouped by the subsystem or pathway that their identifiers have in BiGG, VMH, KEGG or MetaCyc, so a group may be only a fragment of its pathway.

reaction | equation | compartment | EC | gene rule | PMID
1,4-alpha-D-glucan transport via diffusion (extracellular to periplasm) irreversible | 1,4-alpha-D-glucan [extracellular space] -> 1,4-alpha-D-glucan [periplasm] | several | 2.4.1.161 | CV_RS16260 [WP_011136845_1] | -
3,4DHBZt2 | 3,4-Dihydroxybenzoate [extracellular space] <-> 3,4-Dihydroxybenzoate [periplasm] | several | - | CV_RS01510 [WP_011133874_1] | -
4-Hydroxybenzoate transport (extracellular) | 4-Hydroxybenzoate [extracellular space] <-> 4-Hydroxybenzoate [periplasm] | several | - | WP_043597726.1 | -
Arsenate transporter (extracellular to periplasm) | Arsenate [extracellular space] <-> Arsenate [periplasm] | several | - | WP_043597726.1 | -
Benzoate transport via diffusion (extracellular to periplasm) | Benzoate [extracellular space] <-> Benzoate [periplasm] | several | - | WP_043597726.1 | -
CHOLS LPAREN ex RPAREN | Choline sulfate [extracellular space] <-> Choline sulfate [periplasm] | several | - | WP_080509042.1 | -
Cromate transport via diffusion (extracellular to periplasm) | Chromate [extracellular space] <-> Chromate [periplasm] | several | - | WP_043597726.1 | -
Fatty acid (dodecanoate) transport via facilitated irreversible diffusion (extracellular to periplasm) | Dodecanoate (n-C12:0) [extracellular space] -> Dodecanoate (n-C12:0) [periplasm] | several | - | CV_RS13340 [WP_011136268_1] or WP_080509051.1 | -
Fe-enterobactin transport via ton system (extracellular) | Fe-enterobactin [extracellular space] + H+ [periplasm] -> H+ [cytosol] + Fe-enterobactin [periplasm] | several | - | - | -
Guanine transport via diffusion (extracellular to periplasm) | Guanine [extracellular space] <-> Guanine [periplasm] | several | - | WP_043597726.1 | -
Hexadecanoate transport via facilitated irreversible diffusion (extracellular to periplasm) | Hexadecanoate (n-C16:0) [extracellular space] -> Hexadecanoate (n-C16:0) [periplasm] | several | - | CV_RS13340 [WP_011136268_1] or WP_080509051.1 | -
Hexadecenoate transport via facilitated irreversible diffusion (extracellular to periplasm) | Hexadecenoate (n-C16:1) [extracellular space] -> Hexadecenoate (n-C16:1) [periplasm] | several | - | CV_RS13340 [WP_011136268_1] or WP_080509051.1 | -
4-hydroxyphenylacetate transport via diffusion (extracellular to periplasm) | 4-Hydroxyphenylacetate [extracellular space] <-> 4-Hydroxyphenylacetate [periplasm] | several | - | CV_RS17360 [WP_011137069_1] | -
Isobutyrate transport via diffusion (extracellular to periplasm) | Isobutyrate [extracellular space] <-> Isobutyrate [periplasm] | several | - | WP_043597726.1 | -
KDO(2)-lipid IV A transport via vector (periplasm to extracellular) | KDO(2)-lipid IV(A) [periplasm] -> KDO(2)-lipid IV(A) [extracellular space] | several | - | - | -
MaltoseMaltotriose transport via diffusion (extracellular to periplasm) irreversible | Maltose [extracellular space] -> Maltose [periplasm] | several | - | CV_RS16260 [WP_011136845_1] | -
Octadecanoate transport via facilitated irreversible diffusion (extracellular to periplasm) | Octadecanoate (n-C18:0) [extracellular space] -> Octadecanoate (n-C18:0) [periplasm] | several | - | CV_RS13340 [WP_011136268_1] or WP_080509051.1 | -
Octadecenoate (n-C18:1) transport via facilitated irreversible diffusion (extracellular to periplasm) | Octadecenoate (n-C18:1) [extracellular space] -> Octadecenoate (n-C18:1) [periplasm] | several | - | CV_RS13340 [WP_011136268_1] or WP_080509051.1 | -
Oxalate:Formate antiporter (extracellular to periplasm) | Oxalate [extracellular space] <-> Oxalate [periplasm] | several | - | WP_043597726.1 | -
Salmochelin S4 Fe III transport via ton system extracellular | H+ [periplasm] + Salmochelin-S4-Fe-III [extracellular space] -> H+ [cytosol] + Salmochelin-S4-Fe-III [periplasm] | several | - | kup [WP_011134128_1] and CV_RS10950 [WP_011135777_1] and rbsD [WP_011136566_1] and yfcF [WP_011136571_1] | -
Toluene  outer membrane porin transport | Toluene [extracellular space] <-> Toluene [periplasm] | several | - | WP_043597726.1 | -
Tetradecanoate transport via facilitated irreversible diffusion (extracellular to periplasm) | Tetradecanoate (n-C14:0) [extracellular space] -> Tetradecanoate (n-C14:0) [periplasm] | several | - | CV_RS13340 [WP_011136268_1] or WP_080509051.1 | -
Tetradecenoate transport via facilitated irreversible diffusion (extracellular to periplasm) | Tetradecenoate (n-C14:1) [extracellular space] -> Tetradecenoate (n-C14:1) [periplasm] | several | - | CV_RS13340 [WP_011136268_1] or WP_080509051.1 | -
Novobiocin transport via diffusion (extracellular to periplasm) | Novobiocin [extracellular space] <-> Novobiocin [periplasm] | several | - | none (spontaneous) | -
Novobiocin transport via TolC system | H+ [periplasm] + Novobiocin [periplasm] -> H+ [cytosol] + Novobiocin [extracellular space] | several | - | (WP_011133863.1 and WP_011135787.1 and CV_RS11010 [WP_011135788_1]) or (WP_011135787.1 and CV_RS11010 [WP_011135788_1] and CV_RS19425 [WP_011137472_1]) | -
Rifampin transport via diffusion (extracellular to periplasm) | Rifampin [extracellular space] <-> Rifampin [periplasm] | several | - | none (spontaneous) | -
Rifampin transport via TolC system | H+ [periplasm] + Rifampin [periplasm] -> H+ [cytosol] + Rifampin [extracellular space] | several | - | (WP_011133863.1 and WP_011135787.1 and CV_RS11010 [WP_011135788_1]) or (WP_011135787.1 and CV_RS11010 [WP_011135788_1] and CV_RS19425 [WP_011137472_1]) | -

Genes: CV_RS16260, CV_RS01510, WP_043597726.1, WP_080509042.1, CV_RS13340, WP_080509051.1, CV_RS17360, WP_011133863.1, WP_011135787.1, CV_RS11010, CV_RS19425, kup, CV_RS10950, rbsD, yfcF